Urate degradation in Geotrichum candidum

Class: Purine metabolism. Proteins placed by automatic annotation (unreviewed entries).

Sub-pathway: (S)-allantoin from urate
Step 1 of 3: factor independent urate hydroxylase (EC 1.7.3.3). Genes: BN980_GECA16s02727g (A0A0J9XGW8)
  urate + O2 + H2O = 5-hydroxyisourate + H2O2 [RHEA:21368]
